MapMan bin: Photosynthesis > calvin cycle > ribulose-1,5-bisphosphat carboxylase/oxygenase (RuBisCo) activity > RuBisCo heterodimer
Species: Sequoiadendron giganteum
Database: MapMan bin assignment (PLAZA 5.0)
Identifier: 1.2.1.1
Parent bin: Photosynthesis > calvin cycle > ribulose-1,5-bisphosphat carboxylase/oxygenase (RuBisCo) activity
Child terms with annotated genes: Photosynthesis > calvin cycle > ribulose-1,5-bisphosphat carboxylase/oxygenase (RuBisCo) activity > RuBisCo heterodimer > large subunit (4); Photosynthesis > calvin cycle > ribulose-1,5-bisphosphat carboxylase/oxygenase (RuBisCo) activity > RuBisCo heterodimer > small subunit (3)

Photosynthesis > calvin cycle > ribulose-1,5-bisphosphat carboxylase/oxygenase (RuBisCo) activity > RuBisCo heterodimer > large subunit (4):
SEGI_02135 SEGI_22847 SEGI_18912 SEGI_32167

Photosynthesis > calvin cycle > ribulose-1,5-bisphosphat carboxylase/oxygenase (RuBisCo) activity > RuBisCo heterodimer > small subunit (3):
SEGI_12641, SEGI_20021, SEGI_39244
